One subsystem of Gut microbiome atlas model msp_1844, a genome-scale metabolic model of unclassified Phascolarctobacterium (metagenomic species pangenome msp_1844): 4 reactions.
The model file names no subsystems; reactions are grouped by the subsystem or pathway that their identifiers have in BiGG, VMH, KEGG or MetaCyc, so a group may be only a fragment of its pathway.

- L-Lysine + H+ => CO2 + Cadaverine in the cytosol. L-Lysine carboxy-lyase (EC 4.1.1.18), no gene assigned.
- H2O + NAD + 4-Trimethylammoniobutanal => NADH + 2 H+ + gamma-butyrobetaine in the cytosol. 4-Trimethylammoniobutanal:NAD+ 1-oxidoreductase (EC 1.2.1.3, 1.2.1.47), no gene assigned.
- Glycine + 4-Trimethylammoniobutanal <=> 3-Hydroxy-N6,N6,N6-trimethyl-L-lysine in the cytosol. 5,10-Methylenetetrahydrofolate:glycine hydroxymethyltransferase (EC 2.1.2.1, 4.1.2.-), no gene assigned.
- D-Lysine + 2-Oxo acid <=> H+ + 2-Oxo-6-aminocaproate + D-Amino acid in the cytosol. D-Lysine:2-oxocarboxylate aminotransferase (EC 2.6.1.21), no gene assigned.

Subsystem: Lysine degradation